Organism: Otus sunia. Proteins placed by automatic annotation (unreviewed entries).

Sub-pathway: AMP from adenine
Step 1 of 1: adenine phosphoribosyltransferase (EC 2.4.2.7). Genes: ENSOSUG00000016103.1 (A0A8C8EFY8)
  AMP + diphosphate = 5-phospho-alpha-D-ribose 1-diphosphate + adenine [RHEA:16609]

Sub-pathway: AMP from adenosine
Step 1 of 1: adenosine kinase (EC 2.7.1.20). Genes: ENSOSUG00000003995.1 (A0A8C8AGA4)
  adenosine + ATP = AMP + ADP + H(+) [RHEA:20824]

Pathway: AMP biosynthesis via salvage pathway (purine metabolism) in Otus sunia.
